A KEGG organism pathway
Organism: Aotus nancymaae (Ma's night monkey) (Eukaryotes > Animals > Mammals > Primates) (part 1 of 3)
Derived from the reference map by orthology, which does not show that the pathway is active here.

Genes
105706364: heat shock 70 kDa protein 1-like [K03283]
105706365: heat shock 70 kDa protein 1A [K03283]
105706366: heat shock 70 kDa protein 1A [K03283]
HSPA6 (105715308): (RefSeq) heat shock 70 kDa protein 6 [K03283]
HSPA8 (105729485): (RefSeq) heat shock cognate 71 kDa protein [K03283]
135269890: heat shock cognate 71 kDa protein-like [K03283]
135278038: heat shock cognate 71 kDa protein [K03283]
SNW1 (105734125): (RefSeq) SNW domain-containing protein 1 isoform X1 [K06063]
135274589: LOW QUALITY PROTEIN: SNW domain-containing protein 1-like [K06063]
PPIE (105708023): (RefSeq) peptidyl-prolyl cis-trans isomerase E isoform X1 [K09564; EC 5.2.1.8]
PPIH (105705146): (RefSeq) peptidyl-prolyl cis-trans isomerase H isoform X1 [K09567; EC 5.2.1.8]
PRPF19 (105718601): (RefSeq) pre-mRNA-processing factor 19 [K10599; EC 2.3.2.27]
SNRPB (105719303): (RefSeq) small nuclear ribonucleoprotein-associated proteins B and B' isoform X1 [K11086]
105722019: small nuclear ribonucleoprotein-associated protein B-like [K11086]
SNRPD1 (105712105): (RefSeq) small nuclear ribonucleoprotein Sm D1 [K11087]
SNRPD3 (105718464): (RefSeq) small nuclear ribonucleoprotein Sm D3 [K11088]
105715177: U1 small nuclear ribonucleoprotein A-like [K11091]
SNRPA (105723433): (RefSeq) U1 small nuclear ribonucleoprotein A [K11091]
SNRPA1 (105724976): (RefSeq) U2 small nuclear ribonucleoprotein A' [K11092]
SNRNP70 (105722752): (RefSeq) U1 small nuclear ribonucleoprotein 70 kDa isoform X1 [K11093]
SNRPB2 (105732863): (RefSeq) U2 small nuclear ribonucleoprotein B'' [K11094]
105711438: U1 small nuclear ribonucleoprotein C-like [K11095]
105721934: U1 small nuclear ribonucleoprotein C-like [K11095]
SNRPC (105723537): (RefSeq) U1 small nuclear ribonucleoprotein C isoform X1 [K11095]
105725310: U1 small nuclear ribonucleoprotein C-like [K11095]
105732158: U1 small nuclear ribonucleoprotein C-like [K11095]
105709289: small nuclear ribonucleoprotein Sm D2-like [K11096]
105718023: small nuclear ribonucleoprotein Sm D2 [K11096]
105719484: small nuclear ribonucleoprotein Sm D2-like [K11096]
105722635: small nuclear ribonucleoprotein Sm D2-like [K11096]
105722846: small nuclear ribonucleoprotein Sm D2-like [K11096]
105725246: small nuclear ribonucleoprotein Sm D2-like [K11096]
105730231: small nuclear ribonucleoprotein Sm D2-like [K11096]
105731048: small nuclear ribonucleoprotein Sm D2-like [K11096]
105732112: small nuclear ribonucleoprotein Sm D2-like [K11096]
105733480: small nuclear ribonucleoprotein Sm D2-like [K11096]
110567329: small nuclear ribonucleoprotein Sm D2-like [K11096]
SNRPD2 (110567818): (RefSeq) small nuclear ribonucleoprotein Sm D2 [K11096]
SNRPE (105722145): (RefSeq) small nuclear ribonucleoprotein E isoform X2 [K11097]
105723743: small nuclear ribonucleoprotein E-like [K11097]
SNRPF (105728878): (RefSeq) small nuclear ribonucleoprotein F [K11098]
105733021: small nuclear ribonucleoprotein F [K11098]
135271446: LOW QUALITY PROTEIN: small nuclear ribonucleoprotein F-like [K11098]
SNRPG (105704613): (RefSeq) small nuclear ribonucleoprotein G isoform X1 [K11099]
110567117: small nuclear ribonucleoprotein G-like [K11099]
110567563: small nuclear ribonucleoprotein G-like [K11099]
110567782: small nuclear ribonucleoprotein G-like [K11099]
110568324: small nuclear ribonucleoprotein G-like [K11099]
110568640: small nuclear ribonucleoprotein G-like [K11099]
110569054: small nuclear ribonucleoprotein G-like [K11099]
110569182: small nuclear ribonucleoprotein G-like [K11099]
110569307: small nuclear ribonucleoprotein G-like [K11099]
110569450: small nuclear ribonucleoprotein G-like [K11099]
135269093: small nuclear ribonucleoprotein G-like [K11099]
135272694: small nuclear ribonucleoprotein G-like [K11099]
135274018: small nuclear ribonucleoprotein G-like [K11099]
135274788: small nuclear ribonucleoprotein G-like [K11099]
135275272: small nuclear ribonucleoprotein G-like [K11099]
135276029: small nuclear ribonucleoprotein G [K11099]
135276990: small nuclear ribonucleoprotein G-like [K11099]
SART1 (105724399): (RefSeq) U4\/U6.U5 tri-snRNP-associated protein 1 [K11984]
LSM2 (105706361): U6 snRNA-associated Sm-like protein LSm2 [K12621]
105722035: U6 snRNA-associated Sm-like protein LSm2 [K12621]
110567584: U6 snRNA-associated Sm-like protein LSm2 [K12621]
105712469: U6 snRNA-associated Sm-like protein LSm3 [K12622]
105721199: U6 snRNA-associated Sm-like protein LSm3 [K12622]
LSM3 (105731367): U6 snRNA-associated Sm-like protein LSm3 [K12622]
LSM4 (105711032): U6 snRNA-associated Sm-like protein LSm4 [K12623]
105720006: U6 snRNA-associated Sm-like protein LSm5 [K12624]
LSM5 (105723371): U6 snRNA-associated Sm-like protein LSm5 [K12624]
LSM6 (105718341): U6 snRNA-associated Sm-like protein LSm6 [K12625]
LSM7 (105705911): U6 snRNA-associated Sm-like protein LSm7 [K12626]
LSM8 (105733782): LSM8 homolog, U6 small nuclear RNA associated [K12627]
PRPF4 (105723693): (RefSeq) U4\/U6 small nuclear ribonucleoprotein Prp4 isoform X1 [K12662]
PPIL1 (105725323): (RefSeq) peptidyl-prolyl cis-trans isomerase-like 1 [K12733; EC 5.2.1.8]
105705122: heterogeneous nuclear ribonucleoprotein A1-like [K12741]
105708392: heterogeneous nuclear ribonucleoprotein A1-like [K12741]
105713719: heterogeneous nuclear ribonucleoprotein A1-like [K12741]
105715614: heterogeneous nuclear ribonucleoprotein A1-like [K12741]
HNRNPA1 (105715894): (RefSeq) heterogeneous nuclear ribonucleoprotein A1 isoform X1 [K12741]
105717457: heterogeneous nuclear ribonucleoprotein A3-like isoform X1 [K12741]
105718894: heterogeneous nuclear ribonucleoprotein A3-like [K12741]
105725370: heterogeneous nuclear ribonucleoprotein A1-like [K12741]
105725675: heterogeneous nuclear ribonucleoprotein A1-like [K12741]
HNRNPA3 (105730603): (RefSeq) heterogeneous nuclear ribonucleoprotein A3 isoform X1 [K12741]
105732938: heterogeneous nuclear ribonucleoprotein A1-like [K12741]
105732939: heterogeneous nuclear ribonucleoprotein A1-like [K12741]
105734355: heterogeneous nuclear ribonucleoprotein A1-like [K12741]
110567174: heterogeneous nuclear ribonucleoprotein A1-like [K12741]
110567197: heterogeneous nuclear ribonucleoprotein A1-like [K12741]
110567465: heterogeneous nuclear ribonucleoprotein A3-like [K12741]
110567468: heterogeneous nuclear ribonucleoprotein A3-like [K12741]
110567687: heterogeneous nuclear ribonucleoprotein A1-like [K12741]
110567922: heterogeneous nuclear ribonucleoprotein A1-like [K12741]
110568700: heterogeneous nuclear ribonucleoprotein A1-like 3 [K12741]
110568775: heterogeneous nuclear ribonucleoprotein A1-like [K12741]
110569350: heterogeneous nuclear ribonucleoprotein A3-like [K12741]
135268878: heterogeneous nuclear ribonucleoprotein A1-like [K12741]
135269515: heterogeneous nuclear ribonucleoprotein A3-like [K12741]
135270785: heterogeneous nuclear ribonucleoprotein A1-like [K12741]
135271058: heterogeneous nuclear ribonucleoprotein A1 [K12741]
135272974: heterogeneous nuclear ribonucleoprotein A1-like [K12741]
135273609: heterogeneous nuclear ribonucleoprotein A1-like [K12741]
135273948: heterogeneous nuclear ribonucleoprotein A1-like [K12741]
135274261: heterogeneous nuclear ribonucleoprotein A1-like [K12741]
135274894: heterogeneous nuclear ribonucleoprotein A1-like [K12741]
135274909: heterogeneous nuclear ribonucleoprotein A3-like [K12741]
135275692: heterogeneous nuclear ribonucleoprotein A1-like [K12741]
135275846: heterogeneous nuclear ribonucleoprotein A1-like [K12741]
135276088: heterogeneous nuclear ribonucleoprotein A1-like [K12741]
135276602: heterogeneous nuclear ribonucleoprotein A3-like isoform X1 [K12741]
135277792: heterogeneous nuclear ribonucleoprotein A1-like [K12741]
DDX46 (105707631): (RefSeq) probable ATP-dependent RNA helicase DDX46 isoform X1 [K12811; EC 5.6.2.7]
DDX39B (105706392): (RefSeq) spliceosome RNA helicase DDX39B [K12812; EC 5.6.2.7]
DHX16 (105704558): (RefSeq) pre-mRNA-splicing factor ATP-dependent RNA helicase DHX16 isoform X1 [K12813; EC 5.6.2.6]
DHX38 (105706813): (RefSeq) pre-mRNA-splicing factor ATP-dependent RNA helicase PRP16 [K12815; EC 5.6.2.6]
CDC40 (105707465): (RefSeq) pre-mRNA-processing factor 17 [K12816]
PRPF18 (105719783): (RefSeq) pre-mRNA-splicing factor 18 isoform X1 [K12817]
DHX8 (105711180): (RefSeq) ATP-dependent RNA helicase DHX8 isoform X1 [K12818; EC 5.6.2.6]
SLU7 (105723126): (RefSeq) pre-mRNA-splicing factor SLU7 [K12819]
DHX15 (105730911): (RefSeq) ATP-dependent RNA helicase DHX15 [K12820; EC 5.6.2.6]
PRPF40B (105709415): (RefSeq) pre-mRNA-processing factor 40 homolog B isoform X1 [K12821]
PRPF40A (105720492): (RefSeq) pre-mRNA-processing factor 40 homolog A isoform X1 [K12821]
RBM25 (105707256): (RefSeq) RNA-binding protein 25 [K12822]
DDX5 (105718224): (RefSeq) probable ATP-dependent RNA helicase DDX5 [K12823; EC 5.6.2.7]
TCERG1 (105721050): (RefSeq) transcription elongation regulator 1 isoform X1 [K12824]
SF3A1 (105725816): (RefSeq) splicing factor 3A subunit 1 [K12825]
SF3A2 (105705913): (RefSeq) splicing factor 3A subunit 2 [K12826]
105714602: LOW QUALITY PROTEIN: splicing factor 3A subunit 2-like [K12826]
SF3A3 (105709239): (RefSeq) splicing factor 3A subunit 3 isoform X1 [K12827]
SF3B1 (105718374): (RefSeq) splicing factor 3B subunit 1 isoform X1 [K12828]
SF3B2 (105724395): (RefSeq) splicing factor 3B subunit 2 [K12829]
SF3B3 (105706812): (RefSeq) splicing factor 3B subunit 3 [K12830]
SF3B4 (105724190): (RefSeq) splicing factor 3B subunit 4 [K12831]
SF3B5 (105732426): (RefSeq) splicing factor 3B subunit 5 [K12832]
SF3B6 (105717907): (RefSeq) splicing factor 3B subunit 6 [K12833]
105716351: PHD finger-like domain-containing protein 5A [K12834]
105724199: PHD finger-like domain-containing protein 5A [K12834]
105729347: PHD finger-like domain-containing protein 5A [K12834]
PHF5A (105733979): (RefSeq) PHD finger-like domain-containing protein 5A [K12834]
DDX42 (105711216): (RefSeq) ATP-dependent RNA helicase DDX42 [K12835; EC 5.6.2.7]
U2AF1 (105711921): (RefSeq) splicing factor U2AF 35 kDa subunit isoform X1 [K12836]
105718403: splicing factor U2AF 35 kDa subunit-like protein [K12836]
U2AF2 (105726035): (RefSeq) splicing factor U2AF 65 kDa subunit isoform X1 [K12837]
PUF60 (105731518): (RefSeq) poly(U)-binding-splicing factor PUF60 isoform X1 [K12838]
SMNDC1 (105715773): (RefSeq) survival of motor neuron-related-splicing factor 30 isoform X1 [K12839]
RBM17 (105710897): (RefSeq) splicing factor 45 [K12840]
CHERP (105729211): (RefSeq) calcium homeostasis endoplasmic reticulum protein isoform X2 [K12841]
U2SURP (105706605): (RefSeq) U2 snRNP-associated SURP motif-containing protein isoform X1 [K12842]
PRPF3 (105724203): (RefSeq) U4\/U6 small nuclear ribonucleoprotein Prp3 [K12843]
PRPF31 (105732513): (RefSeq) U4\/U6 small nuclear ribonucleoprotein Prp31 [K12844]
105707699: LOW QUALITY PROTEIN: NHP2-like protein 1 [K12845]
SNU13 (105733972): (RefSeq) NHP2-like protein 1 isoform X1 [K12845]
SNRNP27 (105704610): (RefSeq) U4\/U6.U5 small nuclear ribonucleoprotein 27 kDa protein isoform X1 [K12846]
USP39 (105731252): (RefSeq) ubiquitin carboxyl-terminal hydrolase 39 isoform X1 [K12847]
ZMAT2 (105728021): (RefSeq) zinc finger matrin-type protein 2 [K12848]
PRPF38A (105705047): (RefSeq) pre-mRNA-splicing factor 38A isoform X2 [K12849]
PRPF38B (105727879): (RefSeq) pre-mRNA-splicing factor 38B isoform X1 [K12850]
EFTUD2 (105711310): (RefSeq) 116 kDa U5 small nuclear ribonucleoprotein component [K12852]
SNRNP200 (105706416): (RefSeq) U5 small nuclear ribonucleoprotein 200 kDa helicase isoform X1 [K12854; EC 5.6.2.6]
PRPF6 (105708875): (RefSeq) pre-mRNA-processing factor 6 isoform X1 [K12855]
PRPF8 (105714386): (RefSeq) pre-mRNA-processing-splicing factor 8 [K12856]
SNRNP40 (105708465): (RefSeq) U5 small nuclear ribonucleoprotein 40 kDa protein [K12857]
DDX23 (105709467): (RefSeq) probable ATP-dependent RNA helicase DDX23 [K12858; EC 5.6.2.7]
TXNL4A (105731636): (RefSeq) thioredoxin-like protein 4A isoform X1 [K12859]
CDC5L (105714717): (RefSeq) cell division cycle 5-like protein isoform X1 [K12860]
BCAS2 (105727003): (RefSeq) pre-mRNA-splicing factor SPF27 isoform X1 [K12861]
PLRG1 (105714553): (RefSeq) pleiotropic regulator 1 [K12862]
CWC15 (105718805): (RefSeq) spliceosome-associated protein CWC15 homolog [K12863]
CTNNBL1 (105719151): (RefSeq) beta-catenin-like protein 1 isoform X1 [K12864]
PQBP1 (105730425): (RefSeq) polyglutamine-binding protein 1 [K12865]
WBP11 (105713858): (RefSeq) WW domain-binding protein 11 [K12866]
105722990: WW domain-binding protein 11-like [K12866]
XAB2 (105706053): (RefSeq) pre-mRNA-splicing factor SYF1 isoform X1 [K12867]
105730784: LOW QUALITY PROTEIN: pre-mRNA-splicing factor SYF1-like [K12867]
SYF2 (105708608): (RefSeq) pre-mRNA-splicing factor SYF2 [K12868]
CRNKL1 (105724676): (RefSeq) crooked neck-like protein 1 [K12869]
ISY1 (105705215): (RefSeq) pre-mRNA-splicing factor ISY1 homolog [K12870]
CCDC12 (105707526): (RefSeq) coiled-coil domain-containing protein 12 [K12871]
RBM22 (105714612): (RefSeq) pre-mRNA-splicing factor RBM22 [K12872]
BUD31 (105719446): (RefSeq) protein BUD31 homolog [K12873]
AQR (105726013): (RefSeq) RNA helicase aquarius [K12874]
ACIN1 (105727140): (RefSeq) apoptotic chromatin condensation inducer in the nucleus isoform X1 [K12875]
RBM8A (105730633): (RefSeq) RNA-binding protein 8A isoform X1 [K12876]
MAGOH (105710424): (RefSeq) protein mago nashi homolog [K12877]
MAGOHB (105733746): (RefSeq) protein mago nashi homolog 2 [K12877]
110569003: protein mago nashi homolog 2-like [K12877]
THOC1 (105712081): (RefSeq) THO complex subunit 1 [K12878]
105730568: THO complex subunit 2 [K12879]
THOC2 (105733653): (RefSeq) THO complex subunit 2 isoform X1 [K12879]
THOC3 (105726805): (RefSeq) THO complex subunit 3 [K12880]
ALYREF (105717513): (RefSeq) THO complex subunit 4 [K12881]
NCBP1 (105733362): (RefSeq) nuclear cap-binding protein subunit 1 isoform X4 [K12882]
NCBP2 (105705242): (RefSeq) nuclear cap-binding protein subunit 2 isoform X1 [K12883]
NCBP2L (110569439): (RefSeq) nuclear cap-binding protein subunit 2-like [K12883]
105709994: heterogeneous nuclear ribonucleoproteins C1\/C2-like [K12884]
105717252: heterogeneous nuclear ribonucleoproteins C1\/C2-like [K12884]
105729258: heterogeneous nuclear ribonucleoproteins C1\/C2-like [K12884]
HNRNPC (105729273): (RefSeq) heterogeneous nuclear ribonucleoproteins C1\/C2 isoform X1 [K12884]
105733423: heterogeneous nuclear ribonucleoproteins C1\/C2-like [K12884]
110568828: heterogeneous nuclear ribonucleoproteins C1\/C2-like [K12884]
135276978: heterogeneous nuclear ribonucleoproteins C1\/C2-like [K12884]
105713557: RNA-binding motif protein, X chromosome-like [K12885]
RBMX (105730847): (RefSeq) RNA-binding motif protein, X chromosome [K12885]
135269941: RNA-binding motif protein, X chromosome-like [K12885]
HNRNPK (105730727): (RefSeq) heterogeneous nuclear ribonucleoprotein K isoform X1 [K12886]
HNRNPM (105706034): (RefSeq) heterogeneous nuclear ribonucleoprotein M isoform X4 [K12887]
105733415: LOW QUALITY PROTEIN: heterogeneous nuclear ribonucleoprotein M-like [K12887]
HNRNPU (105711115): (RefSeq) heterogeneous nuclear ribonucleoprotein U isoform X1 [K12888]
105721043: LOW QUALITY PROTEIN: heterogeneous nuclear ribonucleoprotein U-like [K12888]
PCBP1 (105706973): (RefSeq) poly(rC)-binding protein 1 [K12889]
105709734: poly(rC)-binding protein 1-like [K12889]
105733985: poly(rC)-binding protein 1-like [K12889]
110568784: LOW QUALITY PROTEIN: poly(rC)-binding protein 1-like [K12889]
SRSF1 (105722800): (RefSeq) serine\/arginine-rich splicing factor 1 [K12890]
SRSF2 (105718082): (RefSeq) serine\/arginine-rich splicing factor 2 [K12891]
SRSF8 (105718835): (RefSeq) serine\/arginine-rich splicing factor 8 isoform X1 [K12891]
105718141: serine\/arginine-rich splicing factor 3-like [K12892]
SRSF3 (105723504): (RefSeq) serine\/arginine-rich splicing factor 3 [K12892]
SRSF5 (105707271): (RefSeq) serine\/arginine-rich splicing factor 5 isoform X1 [K12893]
SRSF4 (105708480): (RefSeq) serine\/arginine-rich splicing factor 4 [K12893]
105717258: LOW QUALITY PROTEIN: serine\/arginine-rich splicing factor 5-like [K12893]
SRSF6 (105727419): (RefSeq) serine\/arginine-rich splicing factor 6 [K12893]
SRSF7 (105733151): (RefSeq) serine\/arginine-rich splicing factor 7 isoform X1 [K12896]
TRA2A (105713910): (RefSeq) transformer-2 protein homolog alpha [K12897]
TRA2B (105729869): (RefSeq) transformer-2 protein homolog beta [K12897]
135273625: transformer-2 protein homolog beta-like [K12897]
SRSF10 (105708499): (RefSeq) serine\/arginine-rich splicing factor 10 isoform X1 [K12900]
105712626: serine\/arginine-rich splicing factor 10-like [K12900]
135271300: LOW QUALITY PROTEIN: serine\/arginine-rich splicing factor 10-like [K12900]
EIF4A3 (105717500): (RefSeq) eukaryotic initiation factor 4A-III [K13025; EC 5.6.2.7]
105716263: LOW QUALITY PROTEIN: splicing factor 1-like [K13095]
SF1 (105724459): (RefSeq) splicing factor 1 isoform X4 [K13095]
FUS (105729277): (RefSeq) RNA-binding protein FUS isoform X3 [K13098]
110569273: LOW QUALITY PROTEIN: RNA-binding protein FUS-like [K13098]
105711825: G-patch domain and KOW motifs-containing protein-like [K13101]
105713859: G-patch domain and KOW motifs-containing protein-like [K13101]
GPKOW (105730416): (RefSeq) G-patch domain and KOW motifs-containing protein [K13101]
BUD13 (105729584): (RefSeq) BUD13 homolog [K13106]
RBMX2 (105721649): (RefSeq) RNA-binding motif protein, X-linked 2 [K13107]
SNIP1 (105708093): (RefSeq) smad nuclear-interacting protein 1 [K13108]
THOC5 (105725751): (RefSeq) THO complex subunit 5 homolog isoform X1 [K13174]
THOC6 (105709801): (RefSeq) THO complex subunit 6 homolog [K13175]
THOC7 (105728976): (RefSeq) THO complex subunit 7 homolog isoform X2 [K13176]
135268192: U1 spliceosomal RNA [K14276]
135268234: U1 spliceosomal RNA [K14276]
135268610: U1 spliceosomal RNA [K14276]
135268611: U1 spliceosomal RNA [K14276]
135268612: U1 spliceosomal RNA [K14276]
135268613: U1 spliceosomal RNA [K14276]
135268614: U1 spliceosomal RNA [K14276]
135268615: U1 spliceosomal RNA [K14276]
135268616: U1 spliceosomal RNA [K14276]
135268618: U1 spliceosomal RNA [K14276]
135268619: U1 spliceosomal RNA [K14276]
135268735: U1 spliceosomal RNA [K14276]
135268910: U1 spliceosomal RNA [K14276]
135268911: U1 spliceosomal RNA [K14276]
135268912: U1 spliceosomal RNA [K14276]
135268970: U1 spliceosomal RNA [K14276]
135269144: U1 spliceosomal RNA [K14276]
135269155: U1 spliceosomal RNA [K14276]
135269166: U1 spliceosomal RNA [K14276]
135269300: U1 spliceosomal RNA [K14276]
135269401: U1 spliceosomal RNA [K14276]
135269402: U1 spliceosomal RNA [K14276]
135269403: U1 spliceosomal RNA [K14276]
135269404: U1 spliceosomal RNA [K14276]
135269405: U1 spliceosomal RNA [K14276]
135269571: U1 spliceosomal RNA [K14276]
135269582: U1 spliceosomal RNA [K14276]
135269853: U1 spliceosomal RNA [K14276]
135269854: U1 spliceosomal RNA [K14276]
135269855: U1 spliceosomal RNA [K14276]
135269856: U1 spliceosomal RNA [K14276]
135269857: U1 spliceosomal RNA [K14276]
135269858: U1 spliceosomal RNA [K14276]
135269860: U1 spliceosomal RNA [K14276]
135270013: U1 spliceosomal RNA [K14276]
135270015: U1 spliceosomal RNA [K14276]
135270016: U1 spliceosomal RNA [K14276]
135270017: U1 spliceosomal RNA [K14276]
135270018: U1 spliceosomal RNA [K14276]
135270019: U1 spliceosomal RNA [K14276]
135270020: U1 spliceosomal RNA [K14276]
135270350: U1 spliceosomal RNA [K14276]
135270351: U1 spliceosomal RNA [K14276]
135270352: U1 spliceosomal RNA [K14276]
135270353: U1 spliceosomal RNA [K14276]
135270463: U1 spliceosomal RNA [K14276]
135270474: U1 spliceosomal RNA [K14276]
135270485: U1 spliceosomal RNA [K14276]
135270492: U1 spliceosomal RNA [K14276]
135270493: U1 spliceosomal RNA [K14276]
135270494: U1 spliceosomal RNA [K14276]
135270495: U1 spliceosomal RNA [K14276]
135270496: U1 spliceosomal RNA [K14276]
135270567: U1 spliceosomal RNA [K14276]
135270578: U1 spliceosomal RNA [K14276]
135270764: U1 spliceosomal RNA [K14276]
135270768: U1 spliceosomal RNA [K14276]
135270769: U1 spliceosomal RNA [K14276]
135270877: U1 spliceosomal RNA [K14276]
135270990: U1 spliceosomal RNA [K14276]
135270994: U1 spliceosomal RNA [K14276]
135271337: U1 spliceosomal RNA [K14276]
135271481: U1 spliceosomal RNA [K14276]
135271482: U1 spliceosomal RNA [K14276]
135271483: U1 spliceosomal RNA [K14276]
135271569: U1 spliceosomal RNA [K14276]
135271624: U1 spliceosomal RNA [K14276]
135271625: U1 spliceosomal RNA [K14276]
135271626: U1 spliceosomal RNA [K14276]
135271627: U1 spliceosomal RNA [K14276]
135271741: U1 spliceosomal RNA [K14276]
135271744: U1 spliceosomal RNA [K14276]
135271745: U1 spliceosomal RNA [K14276]
135271746: U1 spliceosomal RNA [K14276]
135271807: U1 spliceosomal RNA [K14276]
135271844: U1 spliceosomal RNA [K14276]
135271845: U1 spliceosomal RNA [K14276]
135271873: U1 spliceosomal RNA [K14276]
135271908: U1 spliceosomal RNA [K14276]
135272083: U1 spliceosomal RNA [K14276]
135272086: U1 spliceosomal RNA [K14276]
135272154: U1 spliceosomal RNA [K14276]
135272185: U1 spliceosomal RNA [K14276]
135272190: U1 spliceosomal RNA [K14276]
135272191: U1 spliceosomal RNA [K14276]
135272192: U1 spliceosomal RNA [K14276]
135272193: U1 spliceosomal RNA [K14276]
135272194: U1 spliceosomal RNA [K14276]
135272196: U1 spliceosomal RNA [K14276]
135272397: U1 spliceosomal RNA [K14276]
135272398: U1 spliceosomal RNA [K14276]
135272400: U1 spliceosomal RNA [K14276]
135272401: U1 spliceosomal RNA [K14276]
135272402: U1 spliceosomal RNA [K14276]
135272403: U1 spliceosomal RNA [K14276]
135272404: U1 spliceosomal RNA [K14276]
135272405: U1 spliceosomal RNA [K14276]
135272406: U1 spliceosomal RNA [K14276]
135272407: U1 spliceosomal RNA [K14276]
135272408: U1 spliceosomal RNA [K14276]
135272409: U1 spliceosomal RNA [K14276]
135272601: U1 spliceosomal RNA [K14276]
135272802: U1 spliceosomal RNA [K14276]
135272803: U1 spliceosomal RNA [K14276]
135272804: U1 spliceosomal RNA [K14276]
135272989: U1 spliceosomal RNA [K14276]
135273100: U1 spliceosomal RNA [K14276]
135273540: U1 spliceosomal RNA [K14276]
135273541: U1 spliceosomal RNA [K14276]
135273771: U1 spliceosomal RNA [K14276]
135273773: U1 spliceosomal RNA [K14276]
135273774: U1 spliceosomal RNA [K14276]
135273775: U1 spliceosomal RNA [K14276]
135273776: U1 spliceosomal RNA [K14276]
135273777: U1 spliceosomal RNA [K14276]
135273864: U1 spliceosomal RNA [K14276]
135273865: U1 spliceosomal RNA [K14276]
135274106: U1 spliceosomal RNA [K14276]
135274107: U1 spliceosomal RNA [K14276]
135274108: U1 spliceosomal RNA [K14276]
135274110: U1 spliceosomal RNA [K14276]
135274503: U1 spliceosomal RNA [K14276]
135274504: U1 spliceosomal RNA [K14276]
135274505: U1 spliceosomal RNA [K14276]
135274506: U1 spliceosomal RNA [K14276]
135274507: U1 spliceosomal RNA [K14276]
135274508: U1 spliceosomal RNA [K14276]
135274558: U1 spliceosomal RNA [K14276]
135274561: U1 spliceosomal RNA [K14276]
135274564: U1 spliceosomal RNA [K14276]
135274565: U1 spliceosomal RNA [K14276]
135274567: U1 spliceosomal RNA [K14276]
135274704: U1 spliceosomal RNA [K14276]
135274705: U1 spliceosomal RNA [K14276]
135274707: U1 spliceosomal RNA [K14276]
135274708: U1 spliceosomal RNA [K14276]
135275059: U1 spliceosomal RNA [K14276]
135275060: U1 spliceosomal RNA [K14276]
135275061: U1 spliceosomal RNA [K14276]
135275062: U1 spliceosomal RNA [K14276]
135275063: U1 spliceosomal RNA [K14276]
135275064: U1 spliceosomal RNA [K14276]
135275065: U1 spliceosomal RNA [K14276]
135275066: U1 spliceosomal RNA [K14276]
135275069: U1 spliceosomal RNA [K14276]
135275070: U1 spliceosomal RNA [K14276]
135275071: U1 spliceosomal RNA [K14276]
135275072: U1 spliceosomal RNA [K14276]
135275073: U1 spliceosomal RNA [K14276]
135275145: U1 spliceosomal RNA [K14276]
135275181: U1 spliceosomal RNA [K14276]
135275182: U1 spliceosomal RNA [K14276]
135275183: U1 spliceosomal RNA [K14276]
135275518: U1 spliceosomal RNA [K14276]
135275529: U1 spliceosomal RNA [K14276]
135275540: U1 spliceosomal RNA [K14276]
135275551: U1 spliceosomal RNA [K14276]
135275561: U1 spliceosomal RNA [K14276]
135275562: U1 spliceosomal RNA [K14276]
135275563: U1 spliceosomal RNA [K14276]
135275564: U1 spliceosomal RNA [K14276]
135275565: U1 spliceosomal RNA [K14276]
135275630: U1 spliceosomal RNA [K14276]
135275631: U1 spliceosomal RNA [K14276]
135275773: U1 spliceosomal RNA [K14276]
135275983: U1 spliceosomal RNA [K14276]
135275984: U1 spliceosomal RNA [K14276]
135275985: U1 spliceosomal RNA [K14276]
135275986: U1 spliceosomal RNA [K14276]
135275987: U1 spliceosomal RNA [K14276]
135275988: U1 spliceosomal RNA [K14276]
135275989: U1 spliceosomal RNA [K14276]
135275990: U1 spliceosomal RNA [K14276]
135275992: U1 spliceosomal RNA [K14276]
135276077: U1 spliceosomal RNA [K14276]
135276171: U1 spliceosomal RNA [K14276]
135276172: U1 spliceosomal RNA [K14276]
135276173: U1 spliceosomal RNA [K14276]
135276174: U1 spliceosomal RNA [K14276]
135276175: U1 spliceosomal RNA [K14276]
135276283: U1 spliceosomal RNA [K14276]
135276284: U1 spliceosomal RNA [K14276]
135276439: U1 spliceosomal RNA [K14276]
135276440: U1 spliceosomal RNA [K14276]
135276441: U1 spliceosomal RNA [K14276]
135276442: U1 spliceosomal RNA [K14276]
135276443: U1 spliceosomal RNA [K14276]
135276444: U1 spliceosomal RNA [K14276]
135276445: U1 spliceosomal RNA [K14276]
135276446: U1 spliceosomal RNA [K14276]
135276447: U1 spliceosomal RNA [K14276]
135276448: U1 spliceosomal RNA [K14276]
135276449: U1 spliceosomal RNA [K14276]
135276450: U1 spliceosomal RNA [K14276]
135276451: U1 spliceosomal RNA [K14276]
135276452: U1 spliceosomal RNA [K14276]
135276453: U1 spliceosomal RNA [K14276]
135276454: U1 spliceosomal RNA [K14276]
135276455: U1 spliceosomal RNA [K14276]
135276457: U1 spliceosomal RNA [K14276]
135276458: U1 spliceosomal RNA [K14276]
135276543: U1 spliceosomal RNA [K14276]
135276547: U1 spliceosomal RNA [K14276]
135276577: U1 spliceosomal RNA [K14276]
135276588: U1 spliceosomal RNA [K14276]
135276889: U1 spliceosomal RNA [K14276]
135276890: U1 spliceosomal RNA [K14276]
135276891: U1 spliceosomal RNA [K14276]
135276894: U1 spliceosomal RNA [K14276]
135277154: U1 spliceosomal RNA [K14276]
135277155: U1 spliceosomal RNA [K14276]
135277156: U1 spliceosomal RNA [K14276]
135277158: U1 spliceosomal RNA [K14276]
135277159: U1 spliceosomal RNA [K14276]
135277160: U1 spliceosomal RNA [K14276]
135277161: U1 spliceosomal RNA [K14276]
135277162: U1 spliceosomal RNA [K14276]
135277163: U1 spliceosomal RNA [K14276]
135277164: U1 spliceosomal RNA [K14276]
135277165: U1 spliceosomal RNA [K14276]
135277331: U1 spliceosomal RNA [K14276]
135277332: U1 spliceosomal RNA [K14276]
135277333: U1 spliceosomal RNA [K14276]
135277463: U1 spliceosomal RNA [K14276]
135277464: U1 spliceosomal RNA [K14276]
135277466: U1 spliceosomal RNA [K14276]
135277467: U1 spliceosomal RNA [K14276]
135277616: U1 spliceosomal RNA [K14276]
135277872: U1 spliceosomal RNA [K14276]
135277873: U1 spliceosomal RNA [K14276]
135277874: U1 spliceosomal RNA [K14276]
135277875: U1 spliceosomal RNA [K14276]
135277877: U1 spliceosomal RNA [K14276]
135277878: U1 spliceosomal RNA [K14276]
135277879: U1 spliceosomal RNA [K14276]
135277880: U1 spliceosomal RNA [K14276]
135277881: U1 spliceosomal RNA [K14276]
135278197: U1 spliceosomal RNA [K14276]
135278198: U1 spliceosomal RNA [K14276]
135278199: U1 spliceosomal RNA [K14276]
135278200: U1 spliceosomal RNA [K14276]
135278201: U1 spliceosomal RNA [K14276]
135278203: U1 spliceosomal RNA [K14276]
135278205: U1 spliceosomal RNA [K14276]
135268419: U2 spliceosomal RNA [K14277]
135268621: U2 spliceosomal RNA [K14277]
135268736: U2 spliceosomal RNA [K14277]
135268737: U2 spliceosomal RNA [K14277]
135268913: U2 spliceosomal RNA [K14277]
135268971: U2 spliceosomal RNA [K14277]
135269406: U2 spliceosomal RNA [K14277]
135269861: U2 spliceosomal RNA [K14277]
135270021: U2 spliceosomal RNA [K14277]
135270355: U2 spliceosomal RNA [K14277]
135270357: U2 spliceosomal RNA [K14277]
135270358: U2 spliceosomal RNA [K14277]
135270359: U2 spliceosomal RNA [K14277]
135270589: U2 spliceosomal RNA [K14277]
135270745: U2 spliceosomal RNA [K14277]
135271338: U2 spliceosomal RNA [K14277]
135271747: U2 spliceosomal RNA [K14277]
135271748: U2 spliceosomal RNA [K14277]
135271749: U2 spliceosomal RNA [K14277]
135271750: U2 spliceosomal RNA [K14277]
135271751: U2 spliceosomal RNA [K14277]
135271753: U2 spliceosomal RNA [K14277]
135271754: U2 spliceosomal RNA [K14277]
135271755: U2 spliceosomal RNA [K14277]
135271756: U2 spliceosomal RNA [K14277]
135272204: U2 spliceosomal RNA [K14277]
135272411: U2 spliceosomal RNA [K14277]
135273270: U2 spliceosomal RNA [K14277]
135273271: U2 spliceosomal RNA [K14277]
135273272: U2 spliceosomal RNA [K14277]
135273273: U2 spliceosomal RNA [K14277]
135273274: U2 spliceosomal RNA [K14277]
135273275: U2 spliceosomal RNA [K14277]
135273352: U2 spliceosomal RNA [K14277]
135273543: U2 spliceosomal RNA [K14277]
135273778: U2 spliceosomal RNA [K14277]
135273866: U2 spliceosomal RNA [K14277]
135274113: U2 spliceosomal RNA [K14277]
135274117: U2 spliceosomal RNA [K14277]
135274120: U2 spliceosomal RNA [K14277]
135274509: U2 spliceosomal RNA [K14277]
135274510: U2 spliceosomal RNA [K14277]
135274518: U2 spliceosomal RNA [K14277]
135274568: U2 spliceosomal RNA [K14277]
135274710: U2 spliceosomal RNA [K14277]
135274711: U2 spliceosomal RNA [K14277]
135274712: U2 spliceosomal RNA [K14277]
135275074: U2 spliceosomal RNA [K14277]
135275076: U2 spliceosomal RNA [K14277]
135275113: U2 spliceosomal RNA [K14277]
135275567: U2 spliceosomal RNA [K14277]
135275993: U2 spliceosomal RNA [K14277]
135276080: U2 spliceosomal RNA [K14277]
135276111: U2 spliceosomal RNA [K14277]
135276286: U2 spliceosomal RNA [K14277]
135276460: U2 spliceosomal RNA [K14277]
135276462: U2 spliceosomal RNA [K14277]
135277169: U2 spliceosomal RNA [K14277]
135277170: U2 spliceosomal RNA [K14277]
135277174: U2 spliceosomal RNA [K14277]
135277469: U2 spliceosomal RNA [K14277]
135277472: U2 spliceosomal RNA [K14277]
135277475: U2 spliceosomal RNA [K14277]
135277476: U2 spliceosomal RNA [K14277]
135277619: U2 spliceosomal RNA [K14277]
135277882: U2 spliceosomal RNA [K14277]
135277883: U2 spliceosomal RNA [K14277]
135277884: U2 spliceosomal RNA [K14277]
135278207: U2 spliceosomal RNA [K14277]
135268174: U4 spliceosomal RNA [K14278]
135268193: U4 spliceosomal RNA [K14278]
135268194: U4 spliceosomal RNA [K14278]
135268237: U4 spliceosomal RNA [K14278]
135268238: U4 spliceosomal RNA [K14278]
135268430: U4 spliceosomal RNA [K14278]
135268431: U4 spliceosomal RNA [K14278]
135268432: U4 spliceosomal RNA [K14278]
135268433: U4 spliceosomal RNA [K14278]
135268434: U4 spliceosomal RNA [K14278]
135268435: U4 spliceosomal RNA [K14278]
135268436: U4 spliceosomal RNA [K14278]
135268437: U4 spliceosomal RNA [K14278]
135268439: U4 spliceosomal RNA [K14278]
135268440: U4 spliceosomal RNA [K14278]
135268441: U4 spliceosomal RNA [K14278]
135268442: U4 spliceosomal RNA [K14278]
135268443: U4 spliceosomal RNA [K14278]
135268444: U4 spliceosomal RNA [K14278]
135268445: U4 spliceosomal RNA [K14278]
135268446: U4 spliceosomal RNA [K14278]
135268447: U4 spliceosomal RNA [K14278]
135268448: U4 spliceosomal RNA [K14278]
135268450: U4 spliceosomal RNA [K14278]
135268452: U4 spliceosomal RNA [K14278]
135268455: U4 spliceosomal RNA [K14278]
135268456: U4 spliceosomal RNA [K14278]
135268458: U4 spliceosomal RNA [K14278]
135268742: U4 spliceosomal RNA [K14278]
135268743: U4 spliceosomal RNA [K14278]
135268744: U4 spliceosomal RNA [K14278]
135268745: U4 spliceosomal RNA [K14278]
135268746: U4 spliceosomal RNA [K14278]
135268747: U4 spliceosomal RNA [K14278]
135268748: U4 spliceosomal RNA [K14278]
135268749: U4 spliceosomal RNA [K14278]
135268751: U4 spliceosomal RNA [K14278]
135268810: U4 spliceosomal RNA [K14278]
135268811: U4 spliceosomal RNA [K14278]
135268812: U4 spliceosomal RNA [K14278]
135268857: U4 spliceosomal RNA [K14278]
135268917: U4 spliceosomal RNA [K14278]
135268972: U4 spliceosomal RNA [K14278]
135268973: U4 spliceosomal RNA [K14278]
135269171: U4 spliceosomal RNA [K14278]
135269172: U4 spliceosomal RNA [K14278]
135269173: U4 spliceosomal RNA [K14278]
135269175: U4 spliceosomal RNA [K14278]
135269176: U4 spliceosomal RNA [K14278]
135269177: U4 spliceosomal RNA [K14278]
135269178: U4 spliceosomal RNA [K14278]
135269179: U4 spliceosomal RNA [K14278]
135269180: U4 spliceosomal RNA [K14278]
135269181: U4 spliceosomal RNA [K14278]
135269305: U4 spliceosomal RNA [K14278]
135269306: U4 spliceosomal RNA [K14278]
135269308: U4 spliceosomal RNA [K14278]
135269430: U4 spliceosomal RNA [K14278]
135269432: U4 spliceosomal RNA [K14278]
135269434: U4 spliceosomal RNA [K14278]
135269435: U4 spliceosomal RNA [K14278]
135269437: U4 spliceosomal RNA [K14278]
135269438: U4 spliceosomal RNA [K14278]
135269441: U4 spliceosomal RNA [K14278]
135269584: U4 spliceosomal RNA [K14278]
135269585: U4 spliceosomal RNA [K14278]
135269586: U4 spliceosomal RNA [K14278]
135269588: U4 spliceosomal RNA [K14278]
135269589: U4 spliceosomal RNA [K14278]
135269591: U4 spliceosomal RNA [K14278]
135269592: U4 spliceosomal RNA [K14278]
135269593: U4 spliceosomal RNA [K14278]
135269594: U4 spliceosomal RNA [K14278]
135269595: U4 spliceosomal RNA [K14278]
135269596: U4 spliceosomal RNA [K14278]
135269597: U4 spliceosomal RNA [K14278]
135269599: U4 spliceosomal RNA [K14278]
135269600: U4 spliceosomal RNA [K14278]
135269871: U4 spliceosomal RNA [K14278]
135269872: U4 spliceosomal RNA [K14278]
135269873: U4 spliceosomal RNA [K14278]
135269874: U4 spliceosomal RNA [K14278]
135269875: U4 spliceosomal RNA [K14278]
135269876: U4 spliceosomal RNA [K14278]
135269878: U4 spliceosomal RNA [K14278]
135270030: U4 spliceosomal RNA [K14278]
135270031: U4 spliceosomal RNA [K14278]
135270032: U4 spliceosomal RNA [K14278]
135270033: U4 spliceosomal RNA [K14278]
135270364: U4 spliceosomal RNA [K14278]
135270366: U4 spliceosomal RNA [K14278]
135270368: U4 spliceosomal RNA [K14278]
135270370: U4 spliceosomal RNA [K14278]
135270371: U4 spliceosomal RNA [K14278]
135270372: U4 spliceosomal RNA [K14278]
135270373: U4 spliceosomal RNA [K14278]
135270374: U4 spliceosomal RNA [K14278]
135270375: U4 spliceosomal RNA [K14278]
135270376: U4 spliceosomal RNA [K14278]
135270506: U4 spliceosomal RNA [K14278]
135270507: U4 spliceosomal RNA [K14278]
135270508: U4 spliceosomal RNA [K14278]
135270509: U4 spliceosomal RNA [K14278]
135270510: U4 spliceosomal RNA [K14278]
135270511: U4 spliceosomal RNA [K14278]
135270689: U4 spliceosomal RNA [K14278]
135270690: U4 spliceosomal RNA [K14278]
135270692: U4 spliceosomal RNA [K14278]
135270695: U4 spliceosomal RNA [K14278]
135270747: U4 spliceosomal RNA [K14278]
135270748: U4 spliceosomal RNA [K14278]
135270749: U4 spliceosomal RNA [K14278]
135270750: U4 spliceosomal RNA [K14278]
135270881: U4 spliceosomal RNA [K14278]
135270882: U4 spliceosomal RNA [K14278]
135270884: U4 spliceosomal RNA [K14278]
135270885: U4 spliceosomal RNA [K14278]
135271000: U4 spliceosomal RNA [K14278]
135271001: U4 spliceosomal RNA [K14278]
135271002: U4 spliceosomal RNA [K14278]
135271004: U4 spliceosomal RNA [K14278]
135271054: U4 spliceosomal RNA [K14278]
135271192: U4 spliceosomal RNA [K14278]
135271341: U4 spliceosomal RNA [K14278]
135271342: U4 spliceosomal RNA [K14278]
135271344: U4 spliceosomal RNA [K14278]
135271345: U4 spliceosomal RNA [K14278]
135271346: U4 spliceosomal RNA [K14278]
135271347: U4 spliceosomal RNA [K14278]
135271348: U4 spliceosomal RNA [K14278]
135271349: U4 spliceosomal RNA [K14278]
135271350: U4 spliceosomal RNA [K14278]
135271486: U4 spliceosomal RNA [K14278]
135271487: U4 spliceosomal RNA [K14278]
135271488: U4 spliceosomal RNA [K14278]
135271560: U4 spliceosomal RNA [K14278]
135271561: U4 spliceosomal RNA [K14278]
135271562: U4 spliceosomal RNA [K14278]
135271596: U4 spliceosomal RNA [K14278]
135271628: U4 spliceosomal RNA [K14278]
135271760: U4 spliceosomal RNA [K14278]
135271761: U4 spliceosomal RNA [K14278]
135271762: U4 spliceosomal RNA [K14278]
135271765: U4 spliceosomal RNA [K14278]
135271828: U4 spliceosomal RNA [K14278]
135271829: U4 spliceosomal RNA [K14278]
135271830: U4 spliceosomal RNA [K14278]
135271909: U4 spliceosomal RNA [K14278]
135271910: U4 spliceosomal RNA [K14278]
135271916: U4 spliceosomal RNA [K14278]
135271917: U4 spliceosomal RNA [K14278]
135271918: U4 spliceosomal RNA [K14278]
135272221: U4 spliceosomal RNA [K14278]
135272222: U4 spliceosomal RNA [K14278]
135272223: U4 spliceosomal RNA [K14278]
135272224: U4 spliceosomal RNA [K14278]
135272228: U4 spliceosomal RNA [K14278]
135272229: U4 spliceosomal RNA [K14278]
135272230: U4 spliceosomal RNA [K14278]
135272235: U4 spliceosomal RNA [K14278]
135272237: U4 spliceosomal RNA [K14278]
135272240: U4 spliceosomal RNA [K14278]
135272242: U4 spliceosomal RNA [K14278]
135272243: U4 spliceosomal RNA [K14278]
135272418: U4 spliceosomal RNA [K14278]
135272419: U4 spliceosomal RNA [K14278]

Name of this pathway: Spliceosome - Aotus nancymaae (Ma's night monkey)
KEGG pathway anan03040
Class: Genetic Information Processing > Transcription
